N-glycan degradation in Aspergillus phoenicis ATCC 13157

Class: Glycan metabolism. Proteins placed by automatic annotation (unreviewed entries).

Other members. Genes: M752DRAFT_336810 (A0A370PFH9), M752DRAFT_319559 (A0A370PIR5), M752DRAFT_251272 (A0A370PJ17), M752DRAFT_283818 (A0A370PJV4), M752DRAFT_309602 (A0A370PV58), M752DRAFT_209049 (A0A370PWH8)
